Pathway: Tyrosine metabolism - Leptotrichia hongkongensis
KEGG pathway lhg00350
Organism: Leptotrichia hongkongensis (Prokaryotes > Bacteria > Fusobacteriota > Leptotrichia)
Derived from the reference map by orthology, which does not show that the pathway is active here.
Only part of this genome's gene assignments is listed here.
Class: Metabolism > Amino acid metabolism

Reactions
  L-Tyrosine <=> 3-(4-Hydroxyphenyl)pyruvate. L-Tyrosine + 2-Oxoglutarate <=> 3-(4-Hydroxyphenyl)pyruvate + L-Glutamate (R00734, EC 2.6.1.1). Catalysed by aspartate aminotransferase: JMUB5056_1097.
  3,4-Dihydroxyphenylethyleneglycol <=> 3,4-Dihydroxymandelaldehyde. 3,4-Dihydroxyphenylethyleneglycol + NAD+ <=> 3,4-Dihydroxymandelaldehyde + NADH + H+ (R04880, EC 1.1.1.1). Catalysed by acetaldehyde dehydrogenase / alcohol dehydrogenase: JMUB5056_0414; alcohol dehydrogenase, propanol-preferring: JMUB5056_0567.
